N-acetylneuraminate degradation in Dorea formicigenerans

Class: Amino-sugar metabolism. Proteins placed by automatic annotation (unreviewed entries).

Sub-pathway: D-fructose 6-phosphate from N-acetylneuraminate
Step 3 of 5: N-acylglucosamine-6-phosphate 2-epimerase (EC 5.1.3.9). Genes: nanE (DXB12_08560, A0A3E5GSM4)
  an N-acyl-D-glucosamine 6-phosphate = an N-acyl-D-mannosamine 6-phosphate [RHEA:23932]
Step 5 of 5: glucosamine-6-phosphate deaminase (EC 3.5.99.6). Genes: nagB (DXB12_08555, A0A3E5GRZ6), nagB (DXB12_04255, A0A3E5GVW5)
  alpha-D-glucosamine 6-phosphate + H2O = beta-D-fructose 6-phosphate + NH4(+) [RHEA:12172]
